One subsystem of AGORA2 Pseudomonas fluorescens Pf 5, a genome-scale metabolic model of Pseudomonas fluorescens Pf 5, version 2.01: 9 reactions and 6 genes.
Reactions are grouped by the subsystem they have in other AGORA2 strains.

reaction | equation | compartment | EC | gene rule | PMID
Myo-Inositol 1-Phosphatase | H2O + 1D-myo-inositol 1-phosphate(2-) => myo-inositol + phosphate | cytoplasm | 3.1.3.25 | PFL_RS25285 | -
inositol 2 dehydrogenase | myo-inositol + NAD+ => 2-Inosose + H+ + NADH | cytoplasm | 1.1.1.18 | PFL_RS13255 | -
2-Inosose dehydratase | 2-Inosose => D-2,3-Diketo 4-deoxy-epi-inositol + H2O | cytoplasm | 4.2.1.44 | PFL_RS13055 | -
D-2,3-Diketo 4-deoxy-epi-inositol dehydratase | D-2,3-Diketo 4-deoxy-epi-inositol + H2O => 2-deoxy-5-keto-D-gluconic acid + H+ | cytoplasm | 3.7.1 | PFL_RS13070 | -
5-deoxy-glucuronate isomerase (EC 5.3.1.-) | 5-Deoxy glucuronic acid <=> 2-deoxy-5-keto-D-gluconic acid | cytoplasm | 5.3.1.30 | PFL_RS13060 | -
2-Deoxy-5-Keto-D-gluconate kinase | ATP + 2-deoxy-5-keto-D-gluconic acid => ADP + 6-phosphonato-5-dehydro-2-deoxy-D-gluconate(3-) + H+ | cytoplasm | 2.7.1.92 | PFL_RS13060 and PFL_RS13050 | -
D-2,3-Dikety 4-deoxy-epi-inisitol dehydratase | D-2,3-Diketo 4-deoxy-epi-inositol + H2O => 5-Deoxy glucuronic acid + H+ | cytoplasm | 3.7.1.22 | PFL_RS13070 | -
Myo-Inositol 3-Phosphatase | H2O + 1D-myo-inositol 3-phosphate(2-) => myo-inositol + phosphate | cytoplasm | 3.1.3.25 | PFL_RS25285 | -
Myo-Inositol 4-Phosphatase | H2O + 1D-myo-inositol 4-phosphate(2-) => myo-inositol + phosphate | cytoplasm | 3.1.3.25 | PFL_RS25285 | -

Genes: PFL_RS13055, PFL_RS13060, PFL_RS13050, PFL_RS13070, PFL_RS13255, PFL_RS25285

Subsystem: Inositol phosphate metabolism